Agmatine biosynthesis in Trabulsiella guamensis ATCC 49490

Class: Amine and polyamine biosynthesis. Proteins placed by automatic annotation (unreviewed entries).

Sub-pathway: agmatine from L-arginine
Step 1 of 1: arginine decarboxylase (EC 4.1.1.19). Genes: speA (GTGU_02849, A0A085A5G8)
  L-arginine + H(+) = agmatine + CO2 [RHEA:17641]
